Lipid IV(A) biosynthesis in Marinobacterium lutimaris

Class: Glycolipid biosynthesis. Proteins placed by automatic annotation (unreviewed entries).

Sub-pathway: lipid IV(A) from (3R)-3-hydroxytetradecanoyl-[acyl-carrier-protein] and UDP-N-acetyl-alpha-D-glucosamine
Step 1 of 6: acyl-[acyl-carrier-protein]--UDP-N-acetylglucosamine O-acyltransferase (EC 2.3.1.129). Genes: lpxA (SAMN05444390_102675, A0A1H6BJF3)
  a (3R)-hydroxyacyl-[ACP] + UDP-N-acetyl-alpha-D-glucosamine = a UDP-3-O-[(3R)-3-hydroxyacyl]-N-acetyl-alpha-D-glucosamine + holo-[ACP] [RHEA:67812]
Step 2 of 6: UDP-3-O-acyl-N-acetylglucosamine deacetylase (EC 3.5.1.108). Genes: lpxC (SAMN05444390_103373, A0A1H6CCF7)
  a UDP-3-O-[(3R)-3-hydroxyacyl]-N-acetyl-alpha-D-glucosamine + H2O = a UDP-3-O-[(3R)-3-hydroxyacyl]-alpha-D-glucosamine + acetate [RHEA:67816]
Step 4 of 6: UDP-2,3-diacylglucosamine diphosphatase (EC 3.6.1.54). Genes: lpxH (SAMN05444390_101489, A0A1H5USS2)
  UDP-2-N,3-O-bis[(3R)-3-hydroxytetradecanoyl]-alpha-D-glucosamine + H2O = 2-N,3-O-bis[(3R)-3-hydroxytetradecanoyl]-alpha-D-glucosaminyl 1-phosphate + UMP + 2 H(+) [RHEA:25213]
Step 6 of 6: tetraacyldisaccharide 4'-kinase (EC 2.7.1.130). Genes: lpxK (SAMN05444390_1011048, A0A1H5WH85)
  a lipid A disaccharide + ATP = a lipid IVA + ADP + H(+) [RHEA:67840]
